# Other glycan degradation - Gossypium arboreum (tree cotton)
KEGG pathway gab00511
Organism: Gossypium arboreum (tree cotton) (Eukaryotes > Plants > Eudicots > Mallow family)
Projected from a reference pathway through KEGG orthologs, so not all of it need apply to this organism.
Class: Metabolism > Glycan biosynthesis and metabolism

[Genes]
  108486379: beta-galactosidase [K01190; EC 3.2.1.23]
  108456942: alpha-mannosidase At3g26720 [K01191; EC 3.2.1.24]
  108460299: probable alpha-mannosidase At5g13980 isoform X1 [K01191; EC 3.2.1.24]
  108481262: alpha-mannosidase [K01191; EC 3.2.1.24]
  108486503: probable alpha-mannosidase At5g13980 isoform X1 [K01191; EC 3.2.1.24]
  108470038: alpha-L-fucosidase 1 [K01206; EC 3.2.1.51]
  108476781: alpha-L-fucosidase 1-like [K01206; EC 3.2.1.51]
  108463496: cytosolic endo-beta-N-acetylglucosaminidase 1-like [K01227; EC 3.2.1.96]
  108467271: cytosolic endo-beta-N-acetylglucosaminidase 1 [K01227; EC 3.2.1.96]
  108473137: cytosolic endo-beta-N-acetylglucosaminidase 1-like [K01227; EC 3.2.1.96]
  108479321: probable isoaspartyl peptidase/L-asparaginase 3 isoform X1 [K01444; EC 3.5.1.26]
  108452250: beta-galactosidase 17 [K12309; EC 3.2.1.23]
  108460902: beta-hexosaminidase 1-like [K12373; EC 3.2.1.52]
  108471148: beta-hexosaminidase 2 [K12373; EC 3.2.1.52]
  108480282: beta-hexosaminidase 3 [K12373; EC 3.2.1.52]
  108488005: beta-hexosaminidase 1-like [K12373; EC 3.2.1.52]
  108488895: beta-hexosaminidase 1-like [K12373; EC 3.2.1.52]
  108479854: alpha-L-fucosidase 2 isoform X1 [K15923; EC 3.2.1.51]
  108479979: alpha-L-fucosidase 2-like isoform X1 [K15923; EC 3.2.1.51]
  108456930: non-lysosomal glucosylceramidase-like [K17108; EC 3.2.1.45]
  108464583: non-lysosomal glucosylceramidase-like isoform X1 [K17108; EC 3.2.1.45]
  108470155: non-lysosomal glucosylceramidase isoform X1 [K17108; EC 3.2.1.45]
  108476610: non-lysosomal glucosylceramidase-like [K17108; EC 3.2.1.45]
